MapMan bin: Lipid metabolism > lipid degradation > glycerol metabolism
Species: Sequoiadendron giganteum
Database: MapMan bin assignment (PLAZA 5.0)
Identifier: 5.7.4
Parent bin: Lipid metabolism > lipid degradation
Child terms with annotated genes: Lipid metabolism > lipid degradation > glycerol metabolism > glycerol-3-phosphatase (1); Lipid metabolism > lipid degradation > glycerol metabolism > glycerol kinase (1); Lipid metabolism > lipid degradation > glycerol metabolism > NAD-dependent glycerol-3-phosphate dehydrogenase (1); Lipid metabolism > lipid degradation > glycerol metabolism > FAD-dependent glycerol-3-phosphate dehydrogenase (1)

Lipid metabolism > lipid degradation > glycerol metabolism > glycerol-3-phosphatase (1):
SEGI_10124

Lipid metabolism > lipid degradation > glycerol metabolism > glycerol kinase (1):
SEGI_06294

Lipid metabolism > lipid degradation > glycerol metabolism > NAD-dependent glycerol-3-phosphate dehydrogenase (1):
SEGI_29915

Lipid metabolism > lipid degradation > glycerol metabolism > FAD-dependent glycerol-3-phosphate dehydrogenase (1):
SEGI_22983
